CTP biosynthesis via de novo pathway in Sphingobacterium psychroaquaticum

Class: Pyrimidine metabolism. Proteins placed by automatic annotation (unreviewed entries).

Sub-pathway: UDP from UMP (UMPK route)
Step 1 of 1: UMP kinase (EC 2.7.4.22). Genes: pyrH (SAMN05660862_1438, A0A1X7J6L1)
  UMP + ATP = UDP + ADP [RHEA:24400]

Sub-pathway: CTP from UDP
Step 2 of 2: CTP synthase (glutamine hydrolyzing) (EC 6.3.4.2). Genes: pyrG (SAMN05660862_1210, A0A1X7IYV6)
  UTP + L-glutamine + ATP + H2O = CTP + L-glutamate + ADP + phosphate + 2 H(+) [RHEA:26426]
  UTP + NH4(+) + ATP = CTP + ADP + phosphate + 2 H(+) [RHEA:16597]
  L-glutamine + H2O = L-glutamate + NH4(+) [RHEA:15889]
